Organism: Populus trichocarpa
Source: MapMan bin assignment (PLAZA 5.0)

Catalytic subunit (2):
LOC7454722, LOC7484477

Regulatory subunit (3):
- LOC7464592 (acetolactate synthase small subunit 1, chloroplastic)
- LOC7459934 (acetolactate synthase small subunit 2, chloroplastic)
- LOC7462122 (acetolactate synthase small subunit 1, chloroplastic)

MapMan bin: Amino acid metabolism > biosynthesis > pyruvate family > pyruvate-derived amino acids > acetolactate synthase complex
Identifier: 4.1.3.2.1
Parent bin: Amino acid metabolism > biosynthesis > pyruvate family > pyruvate-derived amino acids
Child terms with annotated genes: Amino acid metabolism > biosynthesis > pyruvate family > pyruvate-derived amino acids > acetolactate synthase complex > catalytic subunit (2); Amino acid metabolism > biosynthesis > pyruvate family > pyruvate-derived amino acids > acetolactate synthase complex > regulatory subunit (3)
